5-phospho-alpha-D-ribose 1-diphosphate biosynthesis in Albimonas pacifica

Class: Metabolic intermediate biosynthesis. Proteins placed by automatic annotation (unreviewed entries).

Sub-pathway: 5-phospho-alpha-D-ribose 1-diphosphate from D-ribose 5-phosphate (route I)
Step 1 of 1: ribose-phosphate diphosphokinase (EC 2.7.6.1). Genes: prs (SAMN05216258_103110, A0A1I3E062)
  D-ribose 5-phosphate + ATP = 5-phospho-alpha-D-ribose 1-diphosphate + AMP + H(+) [RHEA:15609]

Sub-pathway: 5-phospho-alpha-D-ribose 1-diphosphate from D-ribose 5-phosphate (route II)
Step 3 of 3: ribose 1,5-bisphosphate phosphokinase (EC 2.7.4.23). Genes: phnN (SAMN05216258_10545, A0A1I3G9U9)
  alpha-D-ribose 1,5-bisphosphate + ATP = 5-phospho-alpha-D-ribose 1-diphosphate + ADP [RHEA:20109]

Not placed at a step:
Member: phosphopentomutase (EC 5.4.2.7). Genes: deoB (SAMN05216258_108172, A0A1I3JVR5)
  2-deoxy-alpha-D-ribose 1-phosphate = 2-deoxy-D-ribose 5-phosphate [RHEA:27658]
  alpha-D-ribose 1-phosphate = D-ribose 5-phosphate [RHEA:18793]
